Organism: Zea mays Ms71
Source: MaizeGDB_E2P2_Ms71 E2P2 pathway table (computationally predicted pathway/genome database)

Reaction steps:
1. 5,6,7,8-tetrahydrobiopterin + L-tyrosine + dioxygen => L-dopa + 4a-hydroxy-L-erythro-5,6,7,8-tetrahydrobiopterin (EC 1.14.16.2)
   no enzyme is linked to this step in the database
2. L-dopa + 2-oxoglutarate <=> 3-(3,4-dihydroxyphenyl)pyruvate + L-glutamate (EC 2.6.1.49)
   no enzyme is linked to this step in the database
3. 3-(3,4-dihydroxyphenyl)pyruvate + NAD(P)H + H+ => (R)-3-(3,4-dihydroxyphenyl)lactate + NAD(P)+ (EC 1.1.1.237)
   enzyme: hydroxyphenylpyruvate reductase, encoded by Zm00035ab028830
4. (R)-3-(3,4-dihydroxyphenyl)lactate + (E)-caffeoyl-CoA => rosmarinate + coenzyme A (EC 2.3.1.140)
   no enzyme is linked to this step in the database

Genes (1): Zm00035ab028830

The pathway described above is: rosmarinic acid biosynthesis II

Identifier: PWY-5049
Pathway class: Rosmarinate Biosynthesis
Evidence in the reference record: computational

Summary (from the reference record of this pathway):
General background: Rosmarinic acid (RA) is an ester of caffeic acid and 3,4-dihydrophenyllactic acid and is widely spread in species of the Lamiaceae and Boraginaceae [PMID 12482446] but also occurs in lower plants such as ferns and hornworts [PMID 12721853]. RA biosynthesis has been first investigated in Mentha arvense and Mentha piperita [PMID 5484678] confirming the involvement of two parallel pathways for the making of rosmarinic acid. The metabolic origin for the formation of the two crucial compounds coumaroyl-CoA and 4-hydroxyphenyllactate was identified as L-phenylalanine and L-tyrosine, respectively. Further research led to the clarification of the biosynthetic route in Coleus blumei (syn. Solenostemon scutellarioides) [PMID 12482446]. About the pathway: The most experimental support for the RA biosynthesis has been obtained from species of the Lamiaceae family (Coleus blumei, Anchusa officinalis) elucidating the detailed enzymatic steps resulting in the formation of RA (rosmarinic acid biosynthesis I). However, several enzymes of this pathway possess the ability to convert different substrates with comparable efficiency indicating that the production of rosmarinic acid may also be accomplished via a pathway variant (this pathway). Two crucial steps in the RA biosynthetic route comprise the reduction of 4-hydroxyphenylpyruvate to 4-hydroxyphenyllactate (hydroxyphenylpyruvate reductase - [PMID 15284489]) and the subsequent connection of this RA intermediate with coumaroyl-CoA in a transesterification reaction catalyzed by rosmarinic acid synthase. In addition to their usual monohydroxylated substrates both enzymes convert readily the corresponding dihydroxylated substrates to 3,4-dihydroxyphenyllactic acid (DHPL) [PMID 15284489]and rosmarinic acid, respectively. The enzyme catalyzing the entry step into this potential pathway is tyrosine hydroxylase (EC 1.14.16.2) and has been purified from Portulaca grandiflora. The formation of L-3,4-dihydroxyphenylalanine (DOPA) can also be accomplished by the action of polyphenol oxidases (EC 1.10.3.1) (e.g. [PMID 7948897]). The following reaction (transamination to 3,4-dihydroxypyruvate) has been found to be occurring in animals and bacteria but remains to be validated for plants. It is not known precisely at what stage in the rosmarinic acid biosynthesis the two hydroxygroups in the 3- and 3'-position of the phenolic rings are introduced. At present the depicted pathway can not be ruled out but it is more likely that the major biogenesis of RA proceeds via the pathway described in rosmarinic acid biosynthesis I.
